EMBL GEMs Nitriliruptor alkaliphilus DSM 45188: Arginine and proline metabolism
Organism: Nitriliruptor alkaliphilus DSM 45188
30 reactions and 36 genes.
The model file names no subsystems; reactions are grouped by the subsystem or pathway that their identifiers have in BiGG, VMH, KEGG or MetaCyc, so a group may be only a fragment of its pathway.

- N2-Acetyl-L-ornithine + H2O => Acetate + Ornithine in the cytosol. Acetylornithine deacetylase (EC 3.5.1.16), encoded by WP_083441557.1 or WP_083442036.1.
- Carbamoyl phosphate + Ornithine <=> L-Citrulline + H+ + Phosphate in the cytosol. Ornithine carbamoyltransferase (EC 2.1.3.3), encoded by WP_052665297.1.
- L-Aspartate + ATP + L-Citrulline => AMP + N(omega)-(L-Arginino)succinate + H+ + Diphosphate in the cytosol. Argininosuccinate synthase (EC 6.3.4.5), encoded by WP_052667397.1.
- N(omega)-(L-Arginino)succinate <=> L-Arginine + Fumarate in the cytosol. Argininosuccinate lyase (EC 4.3.2.1), encoded by WP_052667400.1.
- L-Arginine + H+ => Agmatine + CO2 in the cytosol. Arginine decarboxylase (EC 4.1.1.19), no gene assigned.
- Agmatine + H2O => Putrescine + Urea in the cytosol. Agmatinase (EC 3.5.3.11), encoded by WP_052664687.1 or WP_083442150.1.
- 2-Oxoglutarate + Putrescine => 4-Aminobutanal + L-Glutamate in the cytosol. Putrescine Transaminase (EC 2.6.1.82), encoded by WP_052668554.1.
- 4-Aminobutanal + H2O + NAD+ => 4-Aminobutanoate + 2 H+ + NADH in the cytosol. Aminobutyraldehyde dehydrogenase (EC 1.2.1.3), encoded by WP_052665373.1 or WP_052666230.1 or WP_052668356.1.
- 4-Aminobutanoate + 2-Oxoglutarate => L-Glutamate + Succinic semialdehyde in the cytosol. 4-aminobutyrate transaminase (EC 2.6.1.19), encoded by WP_052664469.1 or WP_052665669.1 or WP_052667487.1 or WP_052668554.1.
- Acetyl-CoA + L-Glutamate => N-Acetyl-L-glutamate + CoA + H+ in the cytosol. N-acetylglutamate synthase (EC 2.3.1.1), encoded by WP_052667394.1.
- N-Acetyl-L-glutamate + ATP => N-Acetyl-L-glutamyl 5-phosphate + ADP in the cytosol. Acetylglutamate kinase (EC 2.7.2.8), encoded by WP_083441686.1.
- N-Acetyl-L-glutamate 5-semialdehyde + NADP+ + Phosphate <=> N-Acetyl-L-glutamyl 5-phosphate + H+ + NADPH in the cytosol. N-acetyl-g-glutamyl-phosphate reductase (EC 1.2.1.38), encoded by WP_083441685.1.
- N2-Acetyl-L-ornithine + 2-Oxoglutarate <=> N-Acetyl-L-glutamate 5-semialdehyde + L-Glutamate in the cytosol. Acetylornithine transaminase (EC 2.6.1.11), encoded by WP_083441687.1.
- N-Acetyl-L-glutamate 5-semialdehyde + H2O => Acetate + L-Glutamate 5-semialdehyde in the cytosol. N-acetylornithine deacetylase, encoded by WP_083441557.1 or WP_083442036.1.
- L-Glutamate 5-semialdehyde => 1-Pyrroline-5-carboxylate + H+ + H2O in the cytosol. L-glutamate 5-semialdehyde dehydratase (spontaneous), spontaneous (no gene).
- 1-Pyrroline-5-carboxylate + 2 H2O + NAD+ => L-Glutamate + H+ + NADH in the cytosol. 1-pyrroline-5-carboxylate dehydrogenase (EC 1.5.1.12), encoded by WP_052670052.1 or WP_083442147.1.
- ATP + L-Glutamate => ADP + L-Glutamate 5-phosphate in the cytosol. Glutamate 5-kinase (EC 2.7.2.11), encoded by WP_083442324.1.
- L-Glutamate 5-phosphate + H+ + NADPH => L-Glutamate 5-semialdehyde + NADP+ + Phosphate in the cytosol. Glutamate-5-semialdehyde dehydrogenase (EC 1.2.1.41), encoded by WP_052669491.1.
- 1-Pyrroline-5-carboxylate + 2 H+ + NADPH => NADP+ + L-Proline in the cytosol. Pyrroline-5-carboxylate reductase (EC 1.5.1.2), encoded by WP_052664487.1.
- FAD + L-Proline => 1-Pyrroline-5-carboxylate + FADH2 + H+ in the cytosol. Proline dehydrogenase (EC 1.5.99.8), encoded by WP_083441883.1 or WP_083442147.1.
- 1-Pyrroline-5-carboxylate + 2 H+ + NADH => NAD+ + L-Proline in the cytosol. Pyrroline-5-carboxylate reductase(nadh) (EC 1.5.99.8), encoded by WP_052664487.1.
- H2O + NAD+ + Succinic semialdehyde => 2 H+ + NADH + Succinate in the cytosol. Succinate-semialdehyde dehydrogenase (NAD) (EC 1.2.1.24), encoded by WP_052669876.1 or WP_083441390.1 or WP_083442308.1.
- H2O + NADP+ + Succinic semialdehyde => 2 H+ + NADPH + Succinate in the cytosol. Succinate-semialdehyde dehydrogenase (NADP) (EC 1.2.1.79), encoded by WP_052666236.1 or WP_052668735.1 or WP_052669876.1 or WP_083441390.1 or WP_083442308.1.
- L-Arginine + Pyruvate <=> L-Alanine + 2-Oxoarginine in the cytosol. L Arginine pyruvate transaminase (EC 2.6.1.84), encoded by WP_083442086.1.
- H+ + 2-Oxoarginine => CO2 + 4-Guanidinobutanal in the cytosol. Oxoarginine decarboxylase (EC 4.1.1.75), no gene assigned.
- H2O + NAD+ + 4-Guanidinobutanal => 2 H+ + NADH + 4 Guanidinobutanoate in the cytosol. 4 Guanidinobutanoate (EC 1.2.1.54), encoded by WP_052668562.1.
- H2O + 4 Guanidinobutanoate => 4-Aminobutanoate + Urea in the cytosol. 4-Guanidinobutanoate amidinohydrolase (EC 3.5.3.7), encoded by WP_052664687.1.
- 2-Oxoglutarate + Ornithine => L-Glutamate + L-Glutamate 5-semialdehyde in the cytosol. Ornithine transaminase (EC 2.6.1.13), encoded by WP_052665020.1 or WP_083441687.1.
- H2O + L-Prolinylglycine => Glycine + L-Proline in the cytosol. Aminopeptidase (pro-gly), encoded by WP_052664167.1 or WP_083442223.1.
- 2 ATP + L-Glutamine + H2O + Bicarbonate => 2 ADP + Carbamoyl phosphate + L-Glutamate + 2 H+ + Phosphate in the cytosol. Carbamoyl-phosphate synthase (glutamine-hydrolysing) (EC 6.3.5.5), encoded by WP_052667358.1 or WP_052667359.1 or (WP_052667358.1 and WP_052667359.1).